# Nucleotide excision repair - Pogonomyrmex barbatus (red harvester ant)
KEGG pathway pbar03420
Organism: Pogonomyrmex barbatus (red harvester ant) (Eukaryotes > Animals > Insects > Hymenoptera)
Derived from the reference map by orthology, which does not show that the pathway is active here.
Class: Genetic Information Processing > Replication and repair

## Genes
Roc1a (105432274): RING-box protein 1A [K03868; EC 2.3.2.32]
Cul4 (105425267): LOW QUALITY PROTEIN: cullin-4B [K10609]
pic (105430709): DNA damage-binding protein 1 [K10610]
Xpc (105433793): DNA repair protein complementing XP-C cells homolog [K10838]
Rad23 (105431060): UV excision repair protein RAD23 homolog [K10839]
105434105: LOW QUALITY PROTEIN: DNA excision repair protein ERCC-6-like [K10841]
RpII215 (105426788): DNA-directed RNA polymerase II subunit RPB1 [K03006; EC 2.7.7.6]
RpII140 (105428806): LOW QUALITY PROTEIN: DNA-directed RNA polymerase II subunit RPB2 [K03010; EC 2.7.7.6]
RpII33 (105425352): DNA-directed RNA polymerase II subunit RPB3 [K03011]
105429278: DNA-directed RNA polymerase II subunit RPB4 [K03012]
Rpb5 (105428078): DNA-directed RNA polymerases I, II, and III subunit RPABC1 [K03013]
RpII18 (105431212): DNA-directed RNA polymerases I, II, and III subunit RPABC2 [K03014]
Rpb7 (105426753): DNA-directed RNA polymerase II subunit RPB7 [K03015]
Rpb8 (105431087): DNA-directed RNA polymerases I, II, and III subunit RPABC3 [K03016]
RpII15 (105431013): DNA-directed RNA polymerase II subunit RPB9 [K03017]
Rpb10 (105432740): DNA-directed RNA polymerases I, II, and III subunit RPABC5 [K03007]
Rpb12 (105434219): DNA-directed RNA polymerases I, II, and III subunit RPABC4 [K03009]
Rpb11 (105424174): DNA-directed RNA polymerase II subunit RPB11 [K03008]
Polr2M (105427844): DNA-directed RNA polymerase II subunit GRINL1A [K21987]
Cdk7 (105432613): LOW QUALITY PROTEIN: cyclin-dependent kinase 7 [K02202; EC 2.7.11.22, 2.7.11.23]
Mat1 (105430253): CDK-activating kinase assembly factor MAT1 [K10842]
CycH (105422875): cyclin-H [K06634]
hay (105424141): DNA excision repair protein haywire [K10843; EC 5.6.2.4]
Xpd (105428468): LOW QUALITY PROTEIN: TFIIH basal transcription factor complex helicase XPD subunit [K10844; EC 5.6.2.3]
Tfb1 (105423199): LOW QUALITY PROTEIN: general transcription factor IIH subunit 1 [K03141]
Ssl1 (105424682): general transcription factor IIH subunit 2 isoform X1 [K03142]
Tfb4 (105424707): general transcription factor IIH subunit 3 [K03143]
mrn (105427761): general transcription factor IIH subunit 4 [K03144]
mus201 (105426595): LOW QUALITY PROTEIN: DNA repair protein complementing XP-G cells homolog [K10846]
Xpac (105429588): DNA repair protein complementing XP-A cells homolog [K10847]
RpA-70 (105422306): replication protein [K07466]
105429140: replication protein [K10739]
105429686: LOW QUALITY PROTEIN: DNA repair endonuclease XPF [K10848; EC 3.1.-.-]
Ercc1 (105422296): DNA excision repair protein ERCC-1 [K10849]
PolD1 (105432622): DNA polymerase delta catalytic subunit isoform X1 [K02327; EC 2.7.7.7]
105423355: DNA polymerase delta subunit 2-like [K02328]
105432867: DNA polymerase delta small subunit-like [K02328]
105433268: DNA polymerase delta subunit 3-like [K03504]
DNApol-epsilon255 (105431386): LOW QUALITY PROTEIN: DNA polymerase epsilon catalytic subunit [K02324; EC 2.7.7.7]
DNApol-epsilon58 (105430355): DNA polymerase epsilon subunit 2 [K02325; EC 2.7.7.7]
Chrac-14 (105427488): DNA polymerase epsilon subunit 3 [K02326; EC 2.7.7.7]
PolE4 (105423637): DNA polymerase epsilon subunit 4 isoform X1 [K03506; EC 2.7.7.7]
PCNA (105430424): proliferating cell nuclear antigen [K04802]
Gnf1 (105423691): replication factor [K10754]
